7,8-dihydroneopterin triphosphate biosynthesis in Penicillium flavigenum

Class: Cofactor biosynthesis. Proteins placed by automatic annotation (unreviewed entries).

Other members. Genes: PENFLA_c062G05062 (A0A1V6SFL7), PENFLA_c009G07534 (A0A1V6TEM9)
